Regulon: Seita.4G270600 targets
Species: Setaria italica
Database: PlantRegMap
Method: promoter scan with the factor's binding motif, no further support

Genes with the motif in their promoter (1059):
Seita.1G198800, Seita.4G101400, Seita.2G391000, Seita.1G203400, Seita.7G273400, Seita.7G020300, Seita.3G120200, Seita.1G203500, Seita.2G087300, Seita.2G038600, Seita.2G323300, Seita.9G580300, Seita.9G241100, Seita.2G306100, Seita.2G167100, Seita.9G417200, Seita.7G138300, Seita.2G080400, Seita.5G026400, Seita.9G083700, Seita.2G171600, Seita.3G315700, Seita.2G271900, Seita.5G078300, Seita.3G312700,
Seita.1G275400, Seita.1G141900, Seita.2G039200, Seita.5G378900, Seita.9G317000, Seita.5G296000, Seita.9G216900, Seita.1G373300, Seita.4G210800, Seita.J025400, Seita.5G041200, Seita.5G060600, Seita.1G375700, Seita.1G084000, Seita.9G288900, Seita.9G509300, Seita.8G216900, Seita.7G255400, Seita.7G250700, Seita.2G142500, Seita.9G420800, Seita.6G158100, Seita.3G349900, Seita.9G046900, Seita.7G309100,
Seita.J012200, Seita.4G060500, Seita.7G023400, Seita.9G371400, Seita.1G283600, Seita.9G578100, Seita.9G388500, Seita.1G264800, Seita.8G159100, Seita.8G049500, Seita.8G153300, Seita.9G491200, Seita.3G347400, Seita.8G185900, Seita.2G119700, Seita.5G144400, Seita.1G247700, Seita.5G058700, Seita.9G142900, Seita.2G110000, Seita.9G306000, Seita.7G148100, Seita.7G183800, Seita.3G302200, Seita.6G054900,
Seita.2G358500, Seita.3G173800, Seita.9G548700, Seita.5G468700, Seita.6G088500, Seita.5G153700, Seita.1G166400, Seita.5G029200, Seita.8G231100, Seita.5G440400, Seita.8G129900, Seita.5G057600, Seita.8G203900, Seita.1G376100, Seita.2G060200, Seita.7G311900, Seita.8G200400, Seita.3G321800, Seita.3G039700, Seita.2G107100, Seita.7G056700, Seita.5G344900, Seita.9G250900, Seita.5G173000, Seita.9G013800,
Seita.8G156400, Seita.1G229600, Seita.7G033700, Seita.J022200, Seita.3G288700, Seita.4G135400, Seita.4G209800, Seita.4G005600, Seita.5G120200, Seita.2G424600, Seita.8G028400, Seita.9G233400, Seita.2G110900, Seita.9G341300, Seita.9G473000, Seita.2G135600, Seita.4G161800, Seita.5G383000, Seita.9G486900, Seita.7G273900, Seita.2G341600, Seita.2G429900, Seita.1G355100, Seita.4G231100, Seita.9G125200,
Seita.1G042200, Seita.7G286600, Seita.9G095400, Seita.2G434500, Seita.2G167600, Seita.8G094600, Seita.9G000600, Seita.4G118700, Seita.4G011100, Seita.9G459400, Seita.1G301700, Seita.2G286500, Seita.9G046800, Seita.9G096600, Seita.4G008000, Seita.7G203200, Seita.5G419600, Seita.5G411100, Seita.6G038200, Seita.1G092900, Seita.7G263900, Seita.2G286600, Seita.5G430200, Seita.5G081400, Seita.7G323600,
Seita.1G084700, Seita.9G452700, Seita.5G292600, Seita.2G004800, Seita.1G298800, Seita.7G154100, Seita.9G505600, Seita.5G385700, Seita.9G000500, Seita.9G078700, Seita.6G234900, Seita.1G086300, Seita.2G098100, Seita.3G091800, Seita.9G188400, Seita.4G172300, Seita.7G224600, Seita.3G255700, Seita.8G155200, Seita.2G113800, Seita.8G148800, Seita.2G181800, Seita.1G229200, Seita.3G335200, Seita.1G150400,
Seita.2G181900, Seita.9G042500, Seita.1G339500, Seita.9G352400, Seita.1G261000, Seita.2G410800, Seita.9G481100, Seita.8G202700, Seita.3G301500, Seita.7G305000, Seita.3G357000, Seita.5G018400, Seita.6G094100, Seita.9G443300, Seita.3G070100, Seita.8G102300, Seita.3G026500, Seita.9G328200, Seita.4G232800, Seita.5G210700, Seita.3G125500, Seita.2G133800, Seita.3G193300, Seita.1G322200, Seita.9G366500,
Seita.7G008300, Seita.9G307400, Seita.2G064600, Seita.5G350800, Seita.9G373100, Seita.3G393400, Seita.5G397200, Seita.9G030900, Seita.3G116100, Seita.9G113300, Seita.5G268500, Seita.9G223700, Seita.2G266500, Seita.1G099000, Seita.7G274900, Seita.5G143900, Seita.9G125500, Seita.3G221900, Seita.1G059400, Seita.9G228500, Seita.2G076400, Seita.2G440500, Seita.3G405500, Seita.J029300, Seita.7G295500,
Seita.3G318700, Seita.6G049100, Seita.5G354800, Seita.6G036500, Seita.3G369700, Seita.7G020900, Seita.5G276900, Seita.2G086000, Seita.9G137900, Seita.8G226600, Seita.2G382400, Seita.3G115600, Seita.3G349400, Seita.9G141900, Seita.7G281100, Seita.2G328700, Seita.9G363400, Seita.7G142900, Seita.9G222800, Seita.J002300, Seita.8G231400, Seita.2G415000, Seita.4G269100, Seita.1G331900, Seita.5G065000,
Seita.1G050600, Seita.4G114200, Seita.1G251200, Seita.6G077400, Seita.8G105600, Seita.7G325600, Seita.1G106800, Seita.2G229200, Seita.8G134600, Seita.6G230100, Seita.2G427900, Seita.4G269300, Seita.8G125200, Seita.8G110000, Seita.3G392500, Seita.3G240300, Seita.9G297200, Seita.9G070800, Seita.3G017200, Seita.8G187800, Seita.7G156600, Seita.4G010400, Seita.8G252100, Seita.9G314700, Seita.8G232300,
Seita.8G040000, Seita.5G295900, Seita.7G185700, Seita.2G399900, Seita.5G193400, Seita.9G110500, Seita.7G153300, Seita.7G201500, Seita.2G245300, Seita.2G322800, Seita.8G060700, Seita.7G191600, Seita.8G213100, Seita.5G276300, Seita.7G193900, Seita.4G139000, Seita.1G331100, Seita.1G242800, Seita.8G030600, Seita.3G160300, Seita.5G363000, Seita.2G311400, Seita.9G399000, Seita.1G360600, Seita.4G036800,
Seita.8G015600, Seita.2G037600, Seita.8G046600, Seita.8G070700, Seita.7G125100, Seita.1G326800, Seita.5G310600, Seita.6G212400, Seita.2G085900, Seita.4G219300, Seita.7G152700, Seita.3G197000, Seita.9G090200, Seita.9G577600, Seita.2G083400, Seita.3G250000, Seita.8G132400, Seita.9G410100, Seita.3G251600, Seita.4G208900, Seita.9G365500, Seita.1G002500, Seita.3G397300, Seita.2G191300, Seita.6G114300,
Seita.1G015600, Seita.1G355200, Seita.2G392600, Seita.1G312900, Seita.9G136800, Seita.8G033800, Seita.4G103700, Seita.2G361600, Seita.9G251200, Seita.9G271000, Seita.9G347200, Seita.4G032900, Seita.5G215500, Seita.3G113000, Seita.8G252000, Seita.9G566300, Seita.4G170000, Seita.3G349800, Seita.3G171400, Seita.1G305500, Seita.8G158700, Seita.8G231000, Seita.6G230800, Seita.1G167100, Seita.7G109300,
Seita.1G037700, Seita.2G037900, Seita.4G144400, Seita.8G079200, Seita.8G185800, Seita.1G256900, Seita.8G197700, Seita.6G191400, Seita.9G114200, Seita.3G316100, Seita.7G167600, Seita.4G120300, Seita.1G359500, Seita.2G222400, Seita.9G104200, Seita.7G113100, Seita.3G365700, Seita.1G160800, Seita.3G306500, Seita.3G398600, Seita.9G406300, Seita.7G285900, Seita.9G311400, Seita.2G105400, Seita.2G164900,
Seita.5G012600, Seita.8G168700, Seita.6G229800, Seita.6G038300, Seita.5G117200, Seita.5G443100, Seita.7G335600, Seita.9G514300, Seita.6G253500, Seita.2G140400, Seita.5G163900, Seita.6G129300, Seita.6G015300, Seita.5G336100, Seita.3G064500, Seita.2G311300, Seita.2G302100, Seita.8G016600, Seita.6G249100, Seita.7G068700, Seita.3G409400, Seita.7G243300, Seita.3G131600, Seita.3G075200, Seita.5G270900,
Seita.1G272600, Seita.6G003000, Seita.9G240400, Seita.7G043900, Seita.9G478500, Seita.2G329200, Seita.3G140000, Seita.3G407000, Seita.5G057200, Seita.9G090300, Seita.1G120100, Seita.2G362400, Seita.2G392100, Seita.5G278000, Seita.9G243600, Seita.2G265700, Seita.4G171700, Seita.5G278600, Seita.2G243200, Seita.2G324400, Seita.2G114400, Seita.9G352100, Seita.9G514900, Seita.2G113400, Seita.5G144700,
Seita.5G133200, Seita.2G353300, Seita.9G454800, Seita.8G135100, Seita.5G321800, Seita.6G034600, Seita.7G005000, Seita.8G030500, Seita.7G328700, Seita.9G261900, Seita.5G372200, Seita.8G049300, Seita.6G117200, Seita.2G129900, Seita.1G360800, Seita.5G096600, Seita.9G406500, Seita.5G453500, Seita.2G085400, Seita.5G468800, Seita.3G301700, Seita.8G123300, Seita.3G252100, Seita.9G067700, Seita.9G292700,
Seita.7G313100, Seita.9G197700, Seita.4G245300, Seita.3G117900, Seita.3G242300, Seita.7G176300, Seita.7G039300, Seita.3G108700, Seita.2G417600, Seita.1G042000, Seita.3G117300, Seita.1G013100, Seita.9G101300, Seita.8G105800, Seita.5G316700, Seita.9G400700, Seita.7G256800, Seita.3G267200, Seita.5G361400, Seita.7G172800, Seita.9G082700, Seita.4G014300, Seita.J028400, Seita.2G411300, Seita.8G218000,
Seita.1G072500, Seita.9G465500, Seita.9G027000, Seita.6G054200, Seita.9G449300, Seita.6G005100, Seita.3G034900, Seita.9G308400, Seita.1G331700, Seita.3G002700, Seita.6G069400, Seita.4G229000, Seita.5G458700, Seita.9G352000, Seita.9G189400, Seita.7G170300, Seita.3G382700, Seita.5G067900, Seita.9G530600, Seita.4G013500, Seita.8G244700, Seita.6G150000, Seita.6G222700, Seita.3G159800, Seita.9G421300,
Seita.3G270200, Seita.6G133200, Seita.8G139200, Seita.2G041500, Seita.8G078600, Seita.9G354500, Seita.9G516700, Seita.3G370100, Seita.1G073700, Seita.9G111600, Seita.7G089400, Seita.7G118700, Seita.1G329400, Seita.8G222200, Seita.8G243800, Seita.8G109500, Seita.2G148800, Seita.4G246700, Seita.1G021200, Seita.5G253800, Seita.5G001800, Seita.9G248800, Seita.4G156000, Seita.6G044700, Seita.2G346700,
Seita.3G351600, Seita.8G219900, Seita.7G279300, Seita.4G103600, Seita.4G189800, Seita.J025700, Seita.2G331500, Seita.7G277600, Seita.9G379800, Seita.5G308500, Seita.9G332800, Seita.6G171900, Seita.9G106700, Seita.2G404500, Seita.9G177700, Seita.3G038500, Seita.9G573600, Seita.1G027100, Seita.1G058600, Seita.1G088900, Seita.2G296000, Seita.2G431600, Seita.3G314400, Seita.5G075900, Seita.5G270600,
Seita.6G018500, Seita.9G021400, Seita.6G246200, Seita.7G004900, Seita.3G371000, Seita.1G101900, Seita.5G052000, Seita.3G145400, Seita.2G241400, Seita.5G190300, Seita.5G443900, Seita.7G179400, Seita.7G041600, Seita.8G180700, Seita.6G098100, Seita.6G070800, Seita.2G089400, Seita.5G133500, Seita.7G279200, Seita.7G196100, Seita.8G083800, Seita.3G132800, Seita.7G251600, Seita.3G221700, Seita.9G550100,
Seita.2G156500, Seita.9G000200, Seita.8G206700, Seita.5G407700, Seita.3G304900, Seita.5G056000, Seita.9G331400, Seita.1G061600, Seita.3G364400, Seita.2G319500, Seita.2G421900, Seita.6G218300, Seita.2G139700, Seita.9G191800, Seita.5G187500, Seita.3G012600, Seita.1G021100, Seita.2G388600, Seita.9G338000, Seita.4G085100, Seita.2G285000, Seita.7G236300, Seita.3G159300, Seita.4G102400, Seita.9G298200,
Seita.2G117100, Seita.8G231700, Seita.7G114300, Seita.3G393500, Seita.8G239400, Seita.5G465100, Seita.4G128700, Seita.7G188700, Seita.2G142200, Seita.8G231800, Seita.2G148600, Seita.7G094600, Seita.7G259000, Seita.1G028300, Seita.3G090100, Seita.1G046600, Seita.3G098300, Seita.2G384600, Seita.5G350700, Seita.2G030000, Seita.4G278700, Seita.9G547700, Seita.8G210400, Seita.2G090900, Seita.9G017200,
Seita.2G021800, Seita.3G269400, Seita.1G272100, Seita.5G051600, Seita.3G097400, Seita.4G161200, Seita.8G058200, Seita.4G060100, Seita.9G529200, Seita.J004000, Seita.7G184000, Seita.6G037500, Seita.1G043400, Seita.9G420100, Seita.9G070400, Seita.1G098400, Seita.8G244600, Seita.5G304000, Seita.5G262700, Seita.9G304400, Seita.7G115500, Seita.6G006000, Seita.1G309000, Seita.4G180100, Seita.1G342800,
Seita.5G469100, Seita.8G064800, Seita.5G406300, Seita.4G014600, Seita.1G090600, Seita.5G338900, Seita.7G219500, Seita.3G279300, Seita.5G345900, Seita.5G099200, Seita.2G287800, Seita.6G251600, Seita.7G055500, Seita.3G279100, Seita.4G240500, Seita.3G311600, Seita.9G415100, Seita.3G088400, Seita.1G194500, Seita.4G160000, Seita.3G051300, Seita.9G222300, Seita.8G074700, Seita.1G125400, Seita.9G554700,
Seita.5G379800, Seita.1G128800, Seita.5G185300, Seita.9G339700, Seita.6G227700, Seita.5G100300, Seita.8G242100, Seita.2G341300, Seita.4G021400, Seita.8G162900, Seita.7G092100, Seita.2G243600, Seita.2G209200, Seita.5G005800, Seita.9G247000, Seita.1G085900, Seita.4G257800, Seita.1G315000, Seita.8G119200, Seita.5G041800, Seita.5G003900, Seita.9G376600, Seita.7G300700, Seita.5G181100, Seita.5G437300,
Seita.3G282100, Seita.J023700, Seita.5G459800, Seita.5G386900, Seita.7G016400, Seita.2G199100, Seita.1G295600, Seita.5G138300, Seita.6G041700, Seita.6G131000, Seita.5G032100, Seita.6G107600, Seita.5G066000, Seita.5G191400, Seita.3G075000, Seita.1G004100, Seita.2G300100, Seita.5G192400, Seita.9G231800, Seita.3G183700, Seita.7G319300, Seita.6G163400, Seita.3G111300, Seita.8G021500, Seita.9G137200,
Seita.9G292800, Seita.2G019300, Seita.9G382000, Seita.2G305100, Seita.6G220200, Seita.3G318100, Seita.9G406400, Seita.9G276300, Seita.8G240400, Seita.9G091400, Seita.1G375800, Seita.4G233100, Seita.8G195200, Seita.1G238700, Seita.2G365600, Seita.6G003300, Seita.8G097000, Seita.1G372200, Seita.3G155200, Seita.4G016300, Seita.6G212200, Seita.9G043400, Seita.2G095700, Seita.2G354900, Seita.3G224900,
Seita.1G283500, Seita.1G222500, Seita.2G225000, Seita.8G139600, Seita.9G258900, Seita.1G012400, Seita.2G381400, Seita.6G202800, Seita.5G451000, Seita.9G508500, Seita.7G099000, Seita.2G153700, Seita.5G059300, Seita.1G080500, Seita.7G186300, Seita.8G111000, Seita.7G042600, Seita.8G037700, Seita.3G337200, Seita.2G073900, Seita.7G237800, Seita.3G186900, Seita.9G492700, Seita.9G166500, Seita.3G087900,
Seita.6G049500, Seita.1G192000, Seita.9G526400, Seita.3G041900, Seita.5G259900, Seita.5G331700, Seita.2G272900, Seita.8G207300, Seita.2G193700, Seita.2G040800, Seita.1G256400, Seita.8G069700, Seita.2G024100, Seita.5G388500, Seita.1G292400, Seita.9G261600, Seita.5G059100, Seita.9G068600, Seita.1G022300, Seita.2G398400, Seita.9G038200, Seita.2G246700, Seita.2G045500, Seita.2G270100, Seita.9G369800,
Seita.3G035800, Seita.6G011500, Seita.1G280000, Seita.8G025200, Seita.3G349200, Seita.1G259600, Seita.9G449800, Seita.2G326900, Seita.5G314100, Seita.4G236200, Seita.9G290900, Seita.2G068900, Seita.7G035100, Seita.9G038100, Seita.8G220400, Seita.6G108300, Seita.2G076500, Seita.2G088200, Seita.4G097200, Seita.7G009300, Seita.3G176700, Seita.7G262400, Seita.1G266300, Seita.6G030200, Seita.7G323200,
Seita.3G379900, Seita.1G052200, Seita.1G046400, Seita.9G451300, Seita.3G067800, Seita.9G381300, Seita.1G376500, Seita.1G329000, Seita.9G480700, Seita.1G198400, Seita.7G023100, Seita.9G003100, Seita.3G386300, Seita.7G276900, Seita.1G267800, Seita.3G212700, Seita.5G036700, Seita.7G153100, Seita.8G064500, Seita.7G085400, Seita.5G382700, Seita.8G230000, Seita.3G336300, Seita.9G374100, Seita.3G214500,
Seita.4G280500, Seita.2G422800, Seita.9G233600, Seita.7G218700, Seita.2G388900, Seita.8G116400, Seita.8G151300, Seita.2G313000, Seita.9G069700, Seita.1G069400, Seita.3G072400, Seita.9G429100, Seita.J024000, Seita.2G129800, Seita.5G249200, Seita.2G222900, Seita.5G359200, Seita.3G210900, Seita.7G175600, Seita.8G191700, Seita.4G032000, Seita.7G004600, Seita.8G247700, Seita.5G015700, Seita.7G036500,
Seita.3G349300, Seita.8G105700, Seita.9G506300, Seita.6G063200, Seita.7G183200, Seita.9G104100, Seita.1G031700, Seita.5G141200, Seita.1G263900, Seita.5G020900, Seita.3G292700, Seita.7G154200, Seita.6G093000, Seita.6G034500, Seita.3G121700, Seita.7G300900, Seita.9G323900, Seita.8G098200, Seita.1G109700, Seita.4G071600, Seita.9G383900, Seita.1G190900, Seita.7G095400, Seita.4G192600, Seita.2G022000,
Seita.4G240400, Seita.5G168800, Seita.2G059600, Seita.5G043000, Seita.5G155000, Seita.2G085500, Seita.4G159100, Seita.9G045800, Seita.5G408500, Seita.5G180000, Seita.9G351600, Seita.9G380300, Seita.7G151700, Seita.3G097300, Seita.9G329400, Seita.6G061100, Seita.6G113700, Seita.3G224300, Seita.3G363900, Seita.7G320400, Seita.9G286100, Seita.2G125600, Seita.7G221500, Seita.9G019400, Seita.9G316400,
Seita.9G139300, Seita.5G418700, Seita.5G306200, Seita.1G171200, Seita.5G469300, Seita.1G029600, Seita.5G020200, Seita.1G292700, Seita.5G375500, Seita.2G352100, Seita.2G140700, Seita.2G336700, Seita.2G281900, Seita.3G054900, Seita.5G275300, Seita.2G224300, Seita.3G291400, Seita.9G368200, Seita.9G144300, Seita.1G069800, Seita.8G015500, Seita.9G038800, Seita.5G087100, Seita.2G077900, Seita.8G154900,
Seita.7G212700, Seita.1G278700, Seita.2G353700, Seita.9G225100, Seita.7G332200, Seita.7G172100, Seita.5G423600, Seita.1G274100, Seita.2G196200, Seita.9G024500, Seita.4G172800, Seita.5G230200, Seita.2G265200, Seita.5G342100, Seita.2G101000, Seita.8G128200, Seita.3G383800, Seita.6G038100, Seita.5G074000, Seita.3G349700, Seita.9G330900, Seita.3G240500, Seita.9G421800, Seita.5G460800, Seita.5G456100,
Seita.8G248000, Seita.1G005900, Seita.9G275800, Seita.8G139500, Seita.2G380600, Seita.2G123800, Seita.2G295900, Seita.8G159300, Seita.9G164800, Seita.8G204500, Seita.5G230600, Seita.9G256100, Seita.7G178700, Seita.9G275300, Seita.3G287000, Seita.3G208800, Seita.3G059800, Seita.2G287700, Seita.2G056600, Seita.3G174700, Seita.3G211500, Seita.8G225400, Seita.7G128000, Seita.8G080900, Seita.8G241300,
Seita.7G332700, Seita.5G408100, Seita.5G101300, Seita.7G019200, Seita.1G292300, Seita.7G254700, Seita.7G007400, Seita.8G130700, Seita.6G186300, Seita.5G193300, Seita.4G103300, Seita.5G028500, Seita.2G218800, Seita.7G240900, Seita.2G044900, Seita.5G247000, Seita.9G325300, Seita.1G221900, Seita.9G442200, Seita.6G168300, Seita.3G261600, Seita.7G006500, Seita.6G126000, Seita.8G146400, Seita.5G374600,
Seita.2G226100, Seita.9G354800, Seita.9G091600, Seita.3G293700, Seita.7G249700, Seita.2G219200, Seita.1G075300, Seita.6G121300, Seita.3G300700, Seita.9G559000, Seita.9G580100, Seita.5G177200, Seita.8G109600, Seita.3G396000, Seita.9G059700, Seita.6G019700, Seita.5G367300, Seita.9G168500, Seita.6G029600, Seita.4G007900, Seita.9G456800, Seita.6G092700, Seita.7G286400, Seita.5G023300, Seita.6G186100,
Seita.5G006800, Seita.3G313000, Seita.3G290700, Seita.2G029200, Seita.9G069100, Seita.2G331600, Seita.1G284400, Seita.6G147100, Seita.1G037600
